L-isoleucine biosynthesis in Fusarium tjaetaba

Class: Amino-acid biosynthesis. Proteins placed by automatic annotation (unreviewed entries).

Sub-pathway: 2-oxobutanoate from L-threonine
Step 1 of 1: threonine ammonia-lyase (EC 4.3.1.19). Genes: FTJAE_1622 (A0A8H5W5E1)
  L-threonine = 2-oxobutanoate + NH4(+) [RHEA:22108]

Sub-pathway: L-isoleucine from 2-oxobutanoate
Step 1 of 4: acetolactate synthase (EC 2.2.1.6). Genes: FTJAE_12762 (A0A8H5QKX2)
  2 pyruvate + H(+) = (2S)-2-acetolactate + CO2 [RHEA:25249]
Step 2 of 4: ketol-acid reductoisomerase (NADP(+)) (EC 1.1.1.86); ketol-acid reductoisomerase [NAD(P)(+)] (EC 1.1.1.383). Genes: FTJAE_11730 (A0A8H5VG45)
  (2R)-2,3-dihydroxy-3-methylbutanoate + NADP(+) = (2S)-2-acetolactate + NADPH + H(+) [RHEA:22068]
  (2R,3R)-2,3-dihydroxy-3-methylpentanoate + NADP(+) = (S)-2-ethyl-2-hydroxy-3-oxobutanoate + NADPH + H(+) [RHEA:13493]
Step 3 of 4: dihydroxy-acid dehydratase (EC 4.2.1.9). Genes: FTJAE_3112 (A0A8H5S316), FTJAE_2506 (A0A8H5W372)
  (2R)-2,3-dihydroxy-3-methylbutanoate = 3-methyl-2-oxobutanoate + H2O [RHEA:24809]
  (2R,3R)-2,3-dihydroxy-3-methylpentanoate = (S)-3-methyl-2-oxopentanoate + H2O [RHEA:27694]

Not placed at a step:
Other members. Genes: FTJAE_1457 (A0A8H5W3X7)
